Biotin metabolism - Ruminococcus sp. SR1/5
KEGG pathway rum00780
Organism: Ruminococcus sp. SR1/5 (Prokaryotes > Bacteria > Clostridia > Ruminococcus)
Derived from the reference map by orthology, which does not show that the pathway is active here.
Only part of this genome's gene assignments is listed here.
Class: Metabolism > Metabolism of cofactors and vitamins

Biotin (vitamin H or vitamin B7) is the essential cofactor of biotin-dependent carboxylases, such as pyruvate carboxylase and acetyl-CoA carboxylase. Mammals cannot synthesize biotin, while in bacteria, fungi, and plants it is synthesized from pimelate thioester through different pathways. In E. coli and many organisms, pimelate thioester is derived from malonyl-ACP. The pathway starts with the methylation to malonyl-ACP methyl ester, followed by the fatty acid chain elongation cycle to form pimeloyl-ACP methyl ester, which is then demethylated to form pimeloyl-ACP. Pimeloyl-ACP is converted to biotin through the final four steps in the biotin bicyclic ring assembly, which are conserved among biotin-producing organisms. In B. subtilis, biotin is derived from pimeloyl-ACP formed by oxidative cleavage of long-chain acyl-ACPs. Some bacteria synthesize biotin from pimeloyl-CoA derived from pimelate. Biotin is covalently attached to biotin-dependent carboxylase by biotin protein ligase, also known as holocarboxylase synthase in mammals, to form an active holocarboxylase. After degradation of the biotinylated carboxylase into biocytin, it is further degraded by biotinidase to release free biotin, which is recycled in holocarboxylase synthesis. Biotin is catabolized by beta-oxidation of the valeric acid side chain or oxidation of sulfur in the heterocyclic ring.

Pimeloyl-ACP biosynthesis, BioC-BioH pathway, malonyl-ACP => pimeloyl-ACP (module M00572, partly present):
Step 1: Malonyl-[acyl-carrier protein] => Malonyl-[acp] methyl ester. Reaction R09543.
Step 2: Malonyl-[acp] methyl ester => 3-Ketoglutaryl-[acp] methyl ester. Malonyl-[acp] methyl ester + Malonyl-[acyl-carrier protein] <=> 3-Ketoglutaryl-[acp] methyl ester + CO2 + Acyl-carrier protein (R10115, EC 2.3.1.179). Catalysed by 3-oxoacyl-[acyl-carrier-protein] synthase II: CK1_15610.
Step 3: 3-Ketoglutaryl-[acp] methyl ester => 3-Hydroxyglutaryl-[acp] methyl ester. 3-Ketoglutaryl-[acp] methyl ester + NADPH + H+ <=> 3-Hydroxyglutaryl-[acp] methyl ester + NADP+ (R10116, EC 1.1.1.100). Catalysed by 3-oxoacyl-[acyl-carrier protein] reductase: CK1_08630, CK1_13050, CK1_15600.
Step 4: 3-Hydroxyglutaryl-[acp] methyl ester => Enoylglutaryl-[acp] methyl ester. 3-Hydroxyglutaryl-[acp] methyl ester <=> Enoylglutaryl-[acp] methyl ester + H2O (R10117, EC 4.2.1.59). Catalysed by 3-hydroxyacyl-[acyl-carrier-protein] dehydratase: CK1_15640.
Step 5: Enoylglutaryl-[acp] methyl ester => Glutaryl-[acp] methyl ester. Reaction R10118.
Step 6: Glutaryl-[acp] methyl ester => 3-Ketopimeloyl-[acp] methyl ester. Glutaryl-[acp] methyl ester + Malonyl-[acyl-carrier protein] <=> 3-Ketopimeloyl-[acp] methyl ester + CO2 + Acyl-carrier protein (R10119, EC 2.3.1.179). Catalysed by 3-oxoacyl-[acyl-carrier-protein] synthase II: CK1_15610.
Step 7: 3-Ketopimeloyl-[acp] methyl ester => 3-Hydroxypimeloyl-[acp] methyl ester. 3-Ketopimeloyl-[acp] methyl ester + NADPH + H+ <=> 3-Hydroxypimeloyl-[acp] methyl ester + NADP+ (R10120, EC 1.1.1.100). Catalysed by 3-oxoacyl-[acyl-carrier protein] reductase: CK1_08630, CK1_13050, CK1_15600.
Step 8: 3-Hydroxypimeloyl-[acp] methyl ester => Enoylpimeloyl-[acp] methyl ester. 3-Hydroxypimeloyl-[acp] methyl ester <=> Enoylpimeloyl-[acp] methyl ester + H2O (R10121, EC 4.2.1.59). Catalysed by 3-hydroxyacyl-[acyl-carrier-protein] dehydratase: CK1_15640.
Step 9: Enoylpimeloyl-[acp] methyl ester => Pimeloyl-[acyl-carrier protein] methyl ester. Reaction R10122.
Step 10: Pimeloyl-[acyl-carrier protein] methyl ester => Pimeloyl-[acyl-carrier protein]. Reaction R09725.

Further reactions:
* Dethiobiotin => Biotin. Dethiobiotin + Sulfur donor + 2 S-Adenosyl-L-methionine + 2 e- + 2 H+ <=> Biotin + 2 L-Methionine + 2 5'-Deoxyadenosine (R01078, EC 2.8.1.6). Catalysed by biotin synthase: CK1_37180, CK1_40100.
* Biotin => Biotinyl-5'-AMP. ATP + Biotin <=> Diphosphate + Biotinyl-5'-AMP (R01074, EC 6.3.4.15). Catalysed by BirA family transcriptional regulator, biotin operon repressor / biotin---[acetyl-CoA-carboxylase] ligase: CK1_16070, CK1_30320.
* Biotinyl-5'-AMP => Holo-[carboxylase]. Biotinyl-5'-AMP + Apo-[carboxylase] <=> AMP + Holo-[carboxylase] (R05145, EC 6.3.4.15). Catalysed by BirA family transcriptional regulator, biotin operon repressor / biotin---[acetyl-CoA-carboxylase] ligase: CK1_16070, CK1_30320.
